Purine Ribonucleosides Degradation (SMP0489857)

Organism: Veillonella atypica ACS-049-V-Sch6
Category: Metabolite Pathway / Metabolic
Propagated by homology from SMP0002088

Summary
Purine ribonucleoside degradation leads to the production of alpha-D-ribose-1-phosphate. Xanthosine is transported into the cytosol through a xapB. Once in the cytosol xanthosine interacts with phosphate through a xanthosine phosphorylase resulting in the release of a xanthine and a alpha-D-ribose-1-phosphate. Adenosine is transported through a nupC or a nupG transporter, once inside the cytosol it can either react with a phosphate through a adenosine phosphorylase resultin in the release of a adenine and an alpha-D-ribose-1-phosphate. Adenosine reacts with water and hydrogen ion through a adenosine deaminase resulting in the release of ammonium and inosine. Inosine reacts with phosphate through a inosine phosphorylase resulting in the release of a hypoxanthine and an alpha-D-ribose-1-phosphate. Guanosine reacts with a phosphate through a guanosine phosphorylase resulting in the release of a guanine and a alpha-D-ribose-1-phosphate.

Proteins
Phosphopentomutase; Ribose-phosphate pyrophosphokinase; Signal recognition particle receptor FtsY; Phosphorylase

Genes in the diagram
HMPREF9321_0975

Compounds and other labels in the diagram
Adenine; Adenosine; Ammonium; D-Ribose 5-phosphate; diphosphate; Guanine; Guanosine; Hydrogen Ion; Hypoxanthine; Inosine; Magnesium; Phosphate; phosphopentomutase; Phosphoribosyl pyrophosphate; Protein; Ribose 1-phosphate; Water; Xanthine; Xanthosine; Xanthylic acid

Reactions among these elements
1. D-Ribose 5-phosphate => Ribose 1-phosphate; enzyme:  phosphopentomutase